A KEGG organism pathway
Organism: Myxococcus landrumensis (Prokaryotes > Bacteria > Myxococcota > Myxococcus)
Projected from a reference pathway through KEGG orthologs, so not all of it need apply to this organism.
Only part of this genome's gene assignments is listed here.

Reactions
  Chorismate <=> Isochorismate (R01717, EC 5.4.4.2). Catalysed by menaquinone-specific isochorismate synthase: JY572_04555.

Other genes on the map
  JY572_05180: nonribosomal peptide synthetase MxcG [K15653]
  mxcL (JY572_05140): aminotransferase MxcL [K15681]

This pathway is Biosynthesis of siderophore group nonribosomal peptides - Myxococcus landrumensis.
KEGG pathway mlan01053
Class: Metabolism > Metabolism of terpenoids and polyketides
